# Two-component system - Thermoclostridium stercorarium subsp. stercorarium DSM 8532
KEGG pathway csd02020
Organism: Thermoclostridium stercorarium subsp. stercorarium DSM 8532 (Prokaryotes > Bacteria > Clostridia > Thermoclostridium)
Genes are placed on KEGG's reference pathway by orthology. The organism may not use every step.
Class: Environmental Information Processing > Signal transduction

Interactions and regulation (reference wiring, genes placed by orthology)
* Key: -> activation, -| inhibition, => induced expression, =| repressed expression, --- binding, -+- dissociation, ..> indirect effect, -/- lost interaction, ... state change.
* Orthophosphate is linked to Clst_2127 [phoR] (relation type not given)
* Clst_2127 [phoR] -> Clst_2126 [phoB1]/Clst_1623 [phoB1] (phosphorylation)
* Clst_2126 [phoB1]/Clst_1623 [phoB1] => Clst_1886 [ALP]
* Clst_1498 [degS] -> Clst_1497 [degU] (phosphorylation)
* Clst_2648 [vicK] -> Clst_2649 [vicR] (phosphorylation)
* the complex of Clst_0685 [cheA]/Clst_1707 [cheA]/Clst_1722 [cheA] + Clst_0251 [mcp] group (Clst_0251 [mcp], Clst_0573 [mcp], Clst_1570 [mcp], Clst_1628 [mcp], Clst_1648 [mcp], Clst_1689 [mcp], Clst_1754 [mcp], Clst_1776 [mcp], Clst_1695 [mcp], Clst_1814 [mcp], Clst_2319 [mcp], Clst_2380 [mcp]) + cheW group (cheW, Clst_0686 [cheW], Clst_1777 [cheW], Clst_2108 [cheW], Clst_1697 [cheW], Clst_1723 [cheW]) -> Clst_0551 [cheY]/Clst_1724 [cheY]/Clst_1939 [cheY]; Clst_0199 [cheB]/Clst_1703 [cheB]/Clst_1719 [cheB] (phosphorylation)
* Clst_0199 [cheB]/Clst_1703 [cheB]/Clst_1719 [cheB] -| Clst_0251 [mcp] group (demethylation)
* Clst_1704 [cheR]/Clst_1720 [cheR]/Clst_1456 [cheR] -> Clst_0251 [mcp] group (methylation)
* Clst_1391 [arlS] -> Clst_1392 [arlR] (phosphorylation)
* Clst_0090 [nisK] -> Clst_0089 [nisR] (phosphorylation)
* Clst_0089 [nisR] => Clst_0090 [nisK]; Clst_0089 [nisR]; Clst_0087 [nisE]; Clst_0088 [nisG]
* Clst_0495 [agrC] -> Clst_0496 [agrA] (phosphorylation)
* Clst_0208 [yesM] group (Clst_0208 [yesM], Clst_0057 [yesM], Clst_0428 [yesM], Clst_0470 [yesM], Clst_0808 [yesM], Clst_0625 [yesM], Clst_1634 [yesM], Clst_2143 [yesM], Clst_2249 [yesM], Clst_1568 [yesM], Clst_2543 [yesM]) -> Clst_0204 [yesN] group (Clst_0204 [yesN], Clst_0207 [yesN], Clst_0058 [yesN], Clst_0157 [yesN], Clst_0429 [yesN], Clst_0471 [yesN], Clst_0809 [yesN], Clst_0624 [yesN], Clst_0626 [yesN], Clst_2142 [yesN], Clst_2248 [yesN], Clst_1569 [yesN], Clst_2542 [yesN], Clst_0214 [yesN], Clst_1633 [yesN], Clst_2120 [yesN], Clst_0972 [yesN]) (phosphorylation)
* Clst_2475 [flgM] -| Clst_0690 [fliA]

Genes
* Clst_2127: PAS domain-containing protein [K07636; EC 2.7.13.3]
* Clst_2126: response regulator [K07658]
* Clst_1623: response regulator [K07658]
* Clst_1886: alkaline phosphatase [K01077; EC 3.1.3.1]
* Clst_2121: ABC transporter permease subunit [K02040]
* Clst_1125: serine protease [K04771; EC 3.4.21.107]
* Clst_2468: flagellin [K02406]
* Clst_0690: RNA polymerase sigma factor [K02405]
* Clst_2173: flagellar motor component [K02556]
* Clst_0871: response regulator [K07775]
* Clst_2648: histidine kinase [K07652; EC 2.7.13.3]
* Clst_2649: response regulator [K07668]
* dnaA (Clst_0001): DnaA [K02313]
* Clst_1032: D-alanyl-D-alanine carboxypeptidase [K07260; EC 3.4.17.14]
* Clst_1031: D-alanyl-D-alanine carboxypeptidase [K07260; EC 3.4.17.14]
* Clst_1129: hypothetical protein [K18346]
* Clst_1391: histidine kinase [K18940; EC 2.7.13.3]
* Clst_1392: response regulator [K18941]
* Clst_0090: histidine kinase [K20487; EC 2.7.13.3]
* Clst_0089: response regulator [K20488]
* Clst_0087: ABC transporter permease subunit [K20491]
* Clst_0088: ABC transporter permease subunit [K20492]
* Clst_2017: sporulation transcription factor [K07699]
* Clst_1048: sporulation transcription factor [K07699]
* mae (Clst_2613): Mle [K00027; EC 1.1.1.38]
* Clst_0495: hypothetical protein [K07706; EC 2.7.13.3]
* Clst_0496: transcriptional regulator [K07707]
* csrA (Clst_2469): CsrA [K03563]
* Clst_1498: histidine kinase [K07777; EC 2.7.13.3]
* Clst_1497: transcriptional regulator [K07692]
* cpaF1 (Clst_1315): CpaF [K02283; EC 7.4.2.8]
* cpaF2 (Clst_1325): CpaF [K02283; EC 7.4.2.8]
* tadB2 (Clst_1390): TadB [K12510]
* tadB1 (Clst_1389): TadB [K12511]
* Clst_1712: L-glutamine synthetase [K01915; EC 6.3.1.2]
* Clst_1717: L-glutamine synthetase [K01915; EC 6.3.1.2]
* Clst_1837: glutamine synthetase [K01915; EC 6.3.1.2]
* Clst_2192: glutamine synthetase [K01915; EC 6.3.1.2]
* Clst_1221: methylation domain-containing protein [K02650]
* Clst_1704: MCP methyltransferase [K00575; EC 2.1.1.80]
* Clst_1720: methylase [K00575; EC 2.1.1.80]
* Clst_1456: methylase [K00575; EC 2.1.1.80]
* Clst_0251: chemotaxis protein [K03406]
* Clst_0573: chemotaxis sensory transducer [K03406]
* Clst_1570: chemotaxis protein [K03406]
* Clst_1628: chemotaxis sensory transducer [K03406]
* Clst_1648: chemotaxis protein [K03406]
* Clst_1689: chemotaxis protein [K03406]
* Clst_1754: chemotaxis sensory transducer [K03406]
* Clst_1776: chemotaxis sensory transducer [K03406]
* Clst_1695: chemotaxis protein [K03406]
* Clst_1814: chemotaxis sensory transducer [K03406]
* Clst_2319: chemotaxis protein [K03406]
* Clst_2380: chemotaxis protein [K03406]
* Clst_0686: chemotaxis signal transduction protein [K03408]
* Clst_1777: chemotaxis signal transduction protein [K03408]
* Clst_2108: chemotaxis signal transduction protein [K03408]
* Clst_1697: chemotaxis signal transduction protein [K03408]
* cheW (Clst_1706): CheW [K03408]
* Clst_1723: chemotaxis signal transduction protein [K03408]
* Clst_0685: chemotaxis protein [K03407; EC 2.7.13.3]
* Clst_1707: chemotaxis protein [K03407; EC 2.7.13.3]
* Clst_1722: chemotaxis protein [K03407; EC 2.7.13.3]
* Clst_0551: response regulator [K03413]
* Clst_1724: response regulator [K03413]
* Clst_1939: response regulator [K03413]
* Clst_0199: chemotaxis response regulator [K03412; EC 3.1.1.61, 3.5.1.44]
* Clst_1703: chemotaxis response regulator [K03412; EC 3.1.1.61, 3.5.1.44]
* Clst_1719: chemotaxis response regulator [K03412; EC 3.1.1.61, 3.5.1.44]
* Clst_0208: signal transduction protein [K07718; EC 2.7.13.3]
* Clst_0057: histidine kinase [K07718; EC 2.7.13.3]
* Clst_0428: signal transduction protein [K07718; EC 2.7.13.3]
* Clst_0470: cell autolysis regulator [K07718; EC 2.7.13.3]
* Clst_0808: signal transduction protein [K07718; EC 2.7.13.3]
* Clst_0625: signal transduction protein [K07718; EC 2.7.13.3]
* Clst_1634: signal transduction protein [K07718; EC 2.7.13.3]
* Clst_2143: signal transduction protein [K07718; EC 2.7.13.3]
* Clst_2249: signal transduction protein [K07718; EC 2.7.13.3]
* Clst_1568: histidine kinase [K07718; EC 2.7.13.3]
* Clst_2543: signal transduction protein [K07718; EC 2.7.13.3]
* Clst_0204: DNA-binding domain-containing protein [K07720]
* Clst_0207: response regulator [K07720]
* Clst_0058: transcriptional regulator [K07720]
* Clst_0157: transcriptional regulator [K07720]
* Clst_0429: response regulator [K07720]
* Clst_0471: response regulator [K07720]
* Clst_0809: transcriptional regulator [K07720]
* Clst_0624: response regulator [K07720]
* Clst_0626: transcriptional regulator [K07720]
* Clst_2142: response regulator [K07720]
* Clst_2248: transcriptional regulator [K07720]
* Clst_1569: response regulator [K07720]
* Clst_2542: transcriptional regulator [K07720]
* Clst_0214: transcriptional regulator [K07720]
* Clst_1633: response regulator [K07720]
* Clst_2120: response regulator [K07720]
* Clst_0972: response regulator [K07720]
* Clst_2449: UDP-N-acetylglucosamine 2-epimerase [K01791; EC 5.1.3.14]
* Clst_2537: pectin methylesterase [K01051; EC 3.1.1.11]
* celZ (Clst_1823): CelZ [K01179; EC 3.2.1.4]
* Clst_2475: anti-sigma-28 regulator [K02398]
